Pathway: Selenocompound metabolism - Pelodiscus sinensis (Chinese soft-shelled turtle)
KEGG pathway pss00450
Organism: Pelodiscus sinensis (Chinese soft-shelled turtle) (Eukaryotes > Animals > Reptiles > Testudines)
Derived from the reference map by orthology, which does not show that the pathway is active here.
Class: Metabolism > Metabolism of other amino acids

Reactions
* L-Selenocysteine => L-Alanine + Hydrogen selenide. L-Selenocysteine + Reduced acceptor <=> Hydrogen selenide + L-Alanine + Acceptor (R03599, EC 4.4.1.16). Catalysed by selenocysteine lyase: SCLY (102448964).
* Hydrogen selenide => Selenophosphoric acid. ATP + Hydrogen selenide + H2O <=> AMP + Selenophosphoric acid + Orthophosphate (R03595, EC 2.7.9.3). Catalysed by selenide, water dikinase: 102444856, SEPHS1 (102463972).
* O-Phosphoseryl-tRNA(Sec) + Selenophosphoric acid => L-Selenocysteinyl-tRNA(Sec). O-Phosphoseryl-tRNA(Sec) + Selenophosphoric acid + H2O <=> L-Selenocysteinyl-tRNA(Sec) + 2 Orthophosphate (R08224, EC 2.9.1.2). Catalysed by O-phospho-L-seryl-tRNASec:L-selenocysteinyl-tRNA synthase: SEPSECS (102445712).
* Selenate => Adenylyl selenate. ATP + Selenate <=> Diphosphate + Adenylyl selenate (R04929, EC 2.7.7.4). Catalysed by 3'-phosphoadenosine 5'-phosphosulfate synthase: PAPSS2 (102443814), PAPSS1 (102458514).
* Se-Methyl-L-selenocysteine => Methaneselenol. Se-Methyl-L-selenocysteine + H2O <=> Pyruvate + Ammonia + Methaneselenol (R09366, EC 4.4.1.1, 4.4.1.13). Catalysed by kynurenine---oxoglutarate transaminase / cysteine-S-conjugate beta-lyase / glutamine---phenylpyruvate transaminase: KYAT1 (102446036), KYAT3 (102459761); cystathionine gamma-lyase: CTH (102450482).
* Se-Methyl-L-selenocysteine => Methylselenopyruvate. Se-Methyl-L-selenocysteine + 4-Methylthio-2-oxobutanoic acid <=> Methylselenopyruvate + L-Methionine (R09373, EC 2.6.1.-). Catalysed by kynurenine---oxoglutarate transaminase / cysteine-S-conjugate beta-lyase / glutamine---phenylpyruvate transaminase: KYAT1, KYAT3.
* L-Selenocystathionine => Selenohomocysteine. L-Selenocystathionine + H2O <=> Selenohomocysteine + Ammonia + Pyruvate (R04941, EC 4.4.1.13). Catalysed by kynurenine---oxoglutarate transaminase / cysteine-S-conjugate beta-lyase / glutamine---phenylpyruvate transaminase: KYAT1, KYAT3.
* Selenohomocysteine => L-Selenomethionine. Selenohomocysteine + 5-Methyltetrahydropteroyltri-L-glutamate <=> L-Selenomethionine + Tetrahydropteroyltri-L-glutamate (R09365, EC 2.1.1.13). Catalysed by 5-methyltetrahydrofolate--homocysteine methyltransferase: MTR (102450101).
* L-Selenomethionine => Methaneselenol. L-Selenomethionine + H2O <=> Methaneselenol + Ammonia + 2-Oxobutanoate (R04770, EC 4.4.1.1). Catalysed by cystathionine gamma-lyase: CTH.
* L-Selenomethionine => Selenomethionyl-tRNA(Met). ATP + L-Selenomethionine + tRNA(Met) <=> AMP + Diphosphate + Selenomethionyl-tRNA(Met) (R04773, EC 6.1.1.10). Catalysed by methionyl-tRNA synthetase: MARS1 (102447862), MARS2 (102453237).
* Selenite => Hydrogen selenide. Hydrogen selenide + 3 NADP+ + 3 H2O <=> Selenite + 3 NADPH + 5 H+ (R03596, EC 1.8.1.9). Catalysed by thioredoxin reductase (NADPH): TXNRD1 (102449421), TXNRD3 (102455957), TXNRD2 (102459827).
* L-Seryl-tRNA(Sec) => O-Phosphoseryl-tRNA(Sec). L-Seryl-tRNA(Sec) + ATP <=> O-Phosphoseryl-tRNA(Sec) + ADP (R08223, EC 2.7.1.164). Catalysed by O-phosphoseryl-tRNA(Sec) kinase: PSTK (102452198).
* Methylselenic acid => Methaneselenol. 2 NADPH + 2 H+ + Methylselenic acid <=> 2 NADP+ + 2 H2O + Methaneselenol (R09372, EC 1.8.1.9). Catalysed by thioredoxin reductase (NADPH): TXNRD1, TXNRD3, TXNRD2.
